L-threonine degradation via oxydo-reductase pathway in Mageeibacillus indolicus UPII9-5

Class: Amino-acid degradation. Proteins placed by automatic annotation (unreviewed entries).

Sub-pathway: glycine from L-threonine
Step 2 of 2: glycine C-acetyltransferase (EC 2.3.1.29). Genes: kbl (HMPREF0868_1615, D3QZH2)
  glycine + acetyl-CoA = (2S)-2-amino-3-oxobutanoate + CoA [RHEA:20736]
